Organism: Mycolicibacterium phlei DSM 43239 = CCUG 21000. Proteins placed by automatic annotation (unreviewed entries).

Sub-pathway: CDP-diacylglycerol from sn-glycerol 3-phosphate
Step 3 of 3: phosphatidate cytidylyltransferase (EC 2.7.7.41). Genes: MPHL21000_18065 (A0A5N5UVW4)
  a 1,2-diacyl-sn-glycero-3-phosphate + CTP + H(+) = a CDP-1,2-diacyl-sn-glycerol + diphosphate [RHEA:16229]

Pathway: CDP-diacylglycerol biosynthesis (phospholipid metabolism) in Mycolicibacterium phlei DSM 43239 = CCUG 21000.
